MapMan bin: Protein homeostasis > proteolysis > protease inhibitor activities > PR6 protease inhibitor
Species: Citrus clementina
Database: MapMan bin assignment (PLAZA 5.0)
Identifier: 19.4.6.4
Parent bin: Protein homeostasis > proteolysis > protease inhibitor activities

Genes assigned to this bin (12):
LOC18031542 LOC18046254 LOC18031486 Ciclev10023822m.g LOC18032837 Ciclev10006680m.g Ciclev10007070m.g LOC18039687 LOC18031626 LOC18049944 Ciclev10007022m.g Ciclev10006306m.g
